Pathway: Butanoate metabolism - Phaeobacter sp. G2
KEGG pathway phae00650
Organism: Phaeobacter sp. G2 (Prokaryotes > Bacteria > Alphaproteobacteria > Phaeobacter)
Derived from the reference map by orthology, which does not show that the pathway is active here.
Class: Metabolism > Carbohydrate metabolism

[GABA (gamma-Aminobutyrate) shunt (module M00027, partly present)]
1. L-Glutamate => 4-Aminobutanoate. Reaction R00261. No gene is listed for this step.
2. 4-Aminobutanoate <=> Succinate semialdehyde. 4-Aminobutanoate + Pyruvate <=> Succinate semialdehyde + L-Alanine (R10178, EC 2.6.1.96). Catalysed by 4-aminobutyrate---pyruvate transaminase: N1037_08860.
3. Succinate semialdehyde => Succinate. Succinate semialdehyde + NAD+ + H2O <=> Succinate + NADH + H+ (R00713, EC 1.2.1.16). Catalysed by succinate-semialdehyde dehydrogenase / glutarate-semialdehyde dehydrogenase: N1037_18750, N1037_19100, N1037_21175, N1037_21365. Alternatively: Succinate semialdehyde + NADP+ + H2O <=> Succinate + NADPH + H+ (R00714, EC 1.2.1.16, 1.2.1.79). Catalysed by succinate-semialdehyde dehydrogenase / glutarate-semialdehyde dehydrogenase: N1037_18750, N1037_19100, N1037_21175, N1037_21365.

[Ketone body biosynthesis, acetyl-CoA => acetoacetate/3-hydroxybutyrate/acetone (module M00088, partly present)]
1. Acetyl-CoA <=> Acetoacetyl-CoA. 2 Acetyl-CoA <=> CoA + Acetoacetyl-CoA (R00238, EC 2.3.1.16, 2.3.1.9). Catalysed by acetyl-CoA C-acetyltransferase: N1037_00035, N1037_01585, N1037_04235, N1037_10135, N1037_19990, N1037_20390; acetyl-CoA acyltransferase: N1037_04675.
2. Acetoacetyl-CoA + Acetyl-CoA => (S)-3-Hydroxy-3-methylglutaryl-CoA. Reaction R01978. No gene is listed for this step.
3. (S)-3-Hydroxy-3-methylglutaryl-CoA => Acetoacetate + Acetyl-CoA. (S)-3-Hydroxy-3-methylglutaryl-CoA <=> Acetyl-CoA + Acetoacetate (R01360, EC 4.1.3.4). Catalysed by hydroxymethylglutaryl-CoA lyase: N1037_09340, N1037_18030, N1037_20245.
4. Acetoacetate <=> (R)-3-Hydroxybutanoate. (R)-3-Hydroxybutanoate + NAD+ <=> Acetoacetate + NADH + H+ (R01361, EC 1.1.1.30). Catalysed by 3-hydroxybutyrate dehydrogenase: N1037_11505.
5. From the product of step 3: Acetoacetate => Acetone. Reaction R01366. No gene is listed for this step.

[Further reactions]
* Acetoacetate => Acetoacetyl-CoA. ATP + Acetoacetate + CoA <=> AMP + Diphosphate + Acetoacetyl-CoA (R01357, EC 6.2.1.16). Catalysed by acetoacetyl-CoA synthetase: N1037_12225.
* Succinate <=> Fumarate. Quinone + Succinate <=> Hydroquinone + Fumarate (R02164, EC 1.3.5.1). Catalysed by succinate dehydrogenase flavoprotein subunit: sdhA (N1037_04410); succinate dehydrogenase iron-sulfur subunit: N1037_04425; succinate dehydrogenase cytochrome b subunit: sdhC (N1037_04400); succinate dehydrogenase membrane anchor subunit: sdhD (N1037_04405).
* (R)-Malate <=> Pyruvate. (R)-Malate + NAD+ <=> Pyruvate + CO2 + NADH + H+ (R00215, EC 1.1.1.83). Catalysed by tartrate dehydrogenase/decarboxylase / D-malate dehydrogenase: N1037_19105.
* Pyruvate => (S)-2-Acetolactate. (S)-2-Acetolactate + CO2 <=> 2 Pyruvate (R00226, EC 2.2.1.6). Catalysed by acetolactate synthase I/II/III large subunit: N1037_10290, N1037_15465, N1037_16765, N1037_22485; acetolactate synthase I/III small subunit: ilvN (N1037_15470).
* (R)-Acetoin <=> (R,R)-Butane-2,3-diol. (R,R)-Butane-2,3-diol + NAD+ <=> (R)-Acetoin + NADH + H+ (R02946, EC 1.1.1.4). Catalysed by (R,R)-butanediol dehydrogenase / meso-butanediol dehydrogenase / diacetyl reductase: N1037_21160; meso-butanediol dehydrogenase / (S,S)-butanediol dehydrogenase / diacetyl reductase: N1037_21215.
* Diacetyl => (R)-Acetoin. (R)-Acetoin + NAD+ <=> Diacetyl + NADH + H+ (R02855, EC 1.1.1.303). Catalysed by (R,R)-butanediol dehydrogenase / meso-butanediol dehydrogenase / diacetyl reductase: N1037_21160; meso-butanediol dehydrogenase / (S,S)-butanediol dehydrogenase / diacetyl reductase: N1037_21215.
* Diacetyl => (S)-Acetoin. Diacetyl + NADH + H+ <=> (S)-Acetoin + NAD+ (R09078, EC 1.1.1.304). Catalysed by meso-butanediol dehydrogenase / (S,S)-butanediol dehydrogenase / diacetyl reductase: N1037_21215.
* (S)-Acetoin <=> (S,S)-Butane-2,3-diol. (S,S)-Butane-2,3-diol + NAD+ <=> (S)-Acetoin + NADH + H+ (R03707, EC 1.1.1.76). Catalysed by meso-butanediol dehydrogenase / (S,S)-butanediol dehydrogenase / diacetyl reductase: N1037_21215.
* Crotonoyl-CoA <=> (S)-3-Hydroxybutanoyl-CoA. (S)-3-Hydroxybutanoyl-CoA <=> Crotonoyl-CoA + H2O (R03026, EC 4.2.1.150, 4.2.1.17). Catalysed by short-chain-enoyl-CoA hydratase: N1037_00010; 3-hydroxyacyl-CoA dehydrogenase / enoyl-CoA hydratase / 3-hydroxybutyryl-CoA epimerase: N1037_10125.
* (S)-3-Hydroxybutanoyl-CoA <=> Acetoacetyl-CoA. (S)-3-Hydroxybutanoyl-CoA + NAD+ <=> Acetoacetyl-CoA + NADH + H+ (R01975, EC 1.1.1.35). Catalysed by 3-hydroxyacyl-CoA dehydrogenase / enoyl-CoA hydratase / 3-hydroxybutyryl-CoA epimerase: N1037_10125; 3-hydroxyacyl-CoA dehydrogenase: N1037_04670, N1037_07975, N1037_20010, N1037_21170, N1037_21265, N1037_21370.
* (S)-3-Hydroxybutanoyl-CoA <=> Acetoacetyl-CoA. (S)-3-Hydroxybutanoyl-CoA + NADP+ <=> Acetoacetyl-CoA + NADPH + H+ (R01976, EC 1.1.1.157). Catalysed by 3-hydroxybutyryl-CoA dehydrogenase: N1037_03130.
* (S)-3-Hydroxybutanoyl-CoA <=> (R)-3-Hydroxybutanoyl-CoA (R03276, EC 5.1.2.3). Catalysed by 3-hydroxyacyl-CoA dehydrogenase / enoyl-CoA hydratase / 3-hydroxybutyryl-CoA epimerase: N1037_10125.
* (R)-3-Hydroxybutanoyl-CoA <=> Acetoacetyl-CoA. (R)-3-Hydroxybutanoyl-CoA + NADP+ <=> Acetoacetyl-CoA + NADPH + H+ (R01977, EC 1.1.1.36). Catalysed by acetoacetyl-CoA reductase: phbB (N1037_04230).
* (R)-3-Hydroxybutanoyl-CoA <=> Crotonoyl-CoA. (R)-3-Hydroxybutanoyl-CoA <=> Crotonoyl-CoA + H2O (R03027, EC 4.2.1.55). Catalysed by 3-hydroxybutyryl-CoA dehydratase: N1037_16410.
* (R)-3-Hydroxybutanoyl-CoA <=> Poly-beta-hydroxybutyrate. n (R)-3-Hydroxybutanoyl-CoA <=> Poly-beta-hydroxybutyrate + n CoA (R04254, EC 2.3.1.304). Catalysed by poly[(R)-3-hydroxyalkanoate] polymerase subunit PhaC: phaC (N1037_14275), N1037_23155.
* Poly-beta-hydroxybutyrate <=> (R)-3-((R)-3-Hydroxybutanoyloxy)butanoate. Poly-beta-hydroxybutyrate + H2O <=> Poly[(R)-3-hydroxybutanoate]x + (R)-3-((R)-3-Hydroxybutanoyloxy)butanoate (R05118, EC 3.1.1.75). Catalysed by poly(3-hydroxybutyrate) depolymerase: phaZ (N1037_14280).
* Maleic acid <=> Fumarate (R01087, EC 5.2.1.1). Catalysed by maleate isomerase: N1037_02320.
* meso-2,3-Butanediol <=> (S)-Acetoin. meso-2,3-Butanediol + NAD+ <=> (S)-Acetoin + NADH + H+ (R10504, EC 1.1.1.-). Catalysed by (R,R)-butanediol dehydrogenase / meso-butanediol dehydrogenase / diacetyl reductase: N1037_21160.
* meso-2,3-Butanediol <=> (R)-Acetoin. meso-2,3-Butanediol + NAD+ <=> (R)-Acetoin + NADH + H+ (R10505, EC 1.1.1.-). Catalysed by meso-butanediol dehydrogenase / (S,S)-butanediol dehydrogenase / diacetyl reductase: N1037_21215.

[Other genes on the map]
* N1037_06850: CoA transferase subunit
* N1037_06845: 3-oxoacid CoA-transferase subunit
